AGORA2 Clostridioides mangenotii LM2: Butanoate metabolism
Organism: Clostridioides mangenotii LM2
8 reactions and 11 genes.

1. acyl-CoA dehydrogenase (butanoyl-CoA) (ACOAD1), EC 1.3.8.1
   crotonoyl-CoA(4-) + H+ + NADH <=> Butanoyl-CoA + NAD+  (cytosol)
   Genes: P160_RS0105495 or P160_RS0106225

2. butyrate---acetoacetate CoA-transferase (BCOAACT), EC 2.8.3.9
   Acetoacetate + Butanoyl-CoA <=> Acetoacetyl-CoA + Butyrate  (cytosol)
   Genes: P160_RS0106250 or P160_RS0106255

3. acetoacetyl-CoA reductase (PHPB2), EC 1.1.1.36
   Acetoacetyl-CoA + H+ + NADPH <=> (S)-3-hydroxybutanoyl-CoA(4-) + NADP+  (cytosol)
   Genes: P160_RS0106210 or P160_RS0108395

4. Butyrate kinase, reversible (BUTKr), EC 2.7.2.7
   ATP + Butyrate <=> ADP + Butanoyl phosphate  (cytosol)
   Genes: P160_RS0114185 or P160_RS0104695

5. Phosphate butyryltransferase (EC 2.3.1.19) (PBUTT)
   Butanoyl-CoA + phosphate <=> Butanoyl phosphate + CoA  (cytosol)
   Genes: P160_RS0111775 or P160_RS0114190

6. R R butanediol dehydrogenase (BTDD_RR), EC 1.1.1.4
   R R 2 3 Butanediol + NAD+ <=> (R)-Acetoin + H+ + NADH  (cytosol)
   Genes: P160_RS0104775

7. Hydroxymethylglutaryl-CoA lyase (HMGL), EC 4.1.3.4
   Hydroxymethylglutaryl-CoA => Acetoacetate + Acetyl-CoA  (cytosol)

8. (S,S)-Butane-2,3-diol:NAD+ oxidoreductase (SBTDOX), EC 1.1.1.76
   (S,S)-2,3-Butanediol + NAD+ <=> (S)-Acetoin + H+ + NADH  (cytosol)
   Genes: P160_RS0104775